A KEGG organism pathway
Organism: Flagellimonas alginilytica (Prokaryotes > Bacteria > Bacteroidota > Flagellimonas)
Derived from the reference map by orthology, which does not show that the pathway is active here.
Only part of this genome's gene assignments is listed here.

[Reaction sequence 1 (genes listed for only part of it)]
Step 1: 5-Phospho-alpha-D-ribose 1-diphosphate + L-Glutamine => 5-Phosphoribosylamine. 5-Phosphoribosylamine + Diphosphate + L-Glutamate <=> L-Glutamine + 5-Phospho-alpha-D-ribose 1-diphosphate + H2O (R01072, EC 2.4.2.14). Catalysed by amidophosphoribosyltransferase: ABTP35_05955.
Step 2: 5-Phosphoribosylamine => 5'-Phosphoribosylglycinamide. ATP + 5-Phosphoribosylamine + Glycine <=> ADP + Orthophosphate + 5'-Phosphoribosylglycinamide (R04144, EC 6.3.4.13). Catalysed by phosphoribosylamine---glycine ligase: purD (ABTP35_06945).
Step 3: 5'-Phosphoribosylglycinamide => 5'-Phosphoribosyl-N-formylglycinamide. Reaction R04325 or R06974.
Step 4: 5'-Phosphoribosyl-N-formylglycinamide => 2-(Formamido)-N1-(5'-phosphoribosyl)acetamidine. ATP + 5'-Phosphoribosyl-N-formylglycinamide + L-Glutamine + H2O <=> ADP + Orthophosphate + 2-(Formamido)-N1-(5'-phosphoribosyl)acetamidine + L-Glutamate (R04463, EC 6.3.5.3). Catalysed by phosphoribosylformylglycinamidine synthase: purL (ABTP35_00385).
Step 5: 2-(Formamido)-N1-(5'-phosphoribosyl)acetamidine => Aminoimidazole ribotide. Reaction R04208.
Step 6: Aminoimidazole ribotide => 5-Carboxyamino-1-(5-phospho-D-ribosyl)imidazole. Reaction R07404.
Step 7: 5-Carboxyamino-1-(5-phospho-D-ribosyl)imidazole <=> 1-(5-Phospho-D-ribosyl)-5-amino-4-imidazolecarboxylate. Reaction R07405.
Step 8: 1-(5-Phospho-D-ribosyl)-5-amino-4-imidazolecarboxylate <=> 1-(5'-Phosphoribosyl)-5-amino-4-(N-succinocarboxamide)-imidazole. Reaction R04591.
Step 9: 1-(5'-Phosphoribosyl)-5-amino-4-(N-succinocarboxamide)-imidazole <=> 1-(5'-Phosphoribosyl)-5-amino-4-imidazolecarboxamide. 1-(5'-Phosphoribosyl)-5-amino-4-(N-succinocarboxamide)-imidazole <=> Fumarate + 1-(5'-Phosphoribosyl)-5-amino-4-imidazolecarboxamide (R04559, EC 4.3.2.2). Catalysed by adenylosuccinate lyase: purB (ABTP35_11605).
Step 10: 1-(5'-Phosphoribosyl)-5-amino-4-imidazolecarboxamide => 1-(5'-Phosphoribosyl)-5-formamido-4-imidazolecarboxamide. 10-Formyltetrahydrofolate + 1-(5'-Phosphoribosyl)-5-amino-4-imidazolecarboxamide <=> Tetrahydrofolate + 1-(5'-Phosphoribosyl)-5-formamido-4-imidazolecarboxamide (R04560, EC 2.1.2.3). Catalysed by phosphoribosylaminoimidazolecarboxamide formyltransferase / IMP cyclohydrolase: purH (ABTP35_04395).
Step 11: 1-(5'-Phosphoribosyl)-5-formamido-4-imidazolecarboxamide <=> IMP. IMP + H2O <=> 1-(5'-Phosphoribosyl)-5-formamido-4-imidazolecarboxamide (R01127, EC 3.5.4.10). Catalysed by phosphoribosylaminoimidazolecarboxamide formyltransferase / IMP cyclohydrolase: purH.

[Reaction sequence 2 (genes listed for only part of it)]
Step 1: IMP => N6-(1,2-Dicarboxyethyl)-AMP. Reaction R01135.
Step 2: N6-(1,2-Dicarboxyethyl)-AMP => AMP. N6-(1,2-Dicarboxyethyl)-AMP <=> Fumarate + AMP (R01083, EC 4.3.2.2). Catalysed by adenylosuccinate lyase: purB.
Step 3: AMP <=> ADP. ATP + AMP <=> 2 ADP (R00127, EC 2.7.4.3). Catalysed by adenylate kinase: ABTP35_03545.
Step 4: ADP <=> ATP. Reaction R00331.

[Reaction sequence 3 (genes listed for only part of it)]
Step 1: IMP => Xanthosine 5'-phosphate. Reaction R01130.
Step 2: Xanthosine 5'-phosphate => GMP. ATP + Xanthosine 5'-phosphate + Ammonia <=> AMP + Diphosphate + GMP (R01230, EC 6.3.5.2). Catalysed by GMP synthase (glutamine-hydrolysing): guaA (ABTP35_12150). Alternatively: ATP + Xanthosine 5'-phosphate + L-Glutamine + H2O <=> AMP + Diphosphate + GMP + L-Glutamate (R01231, EC 6.3.5.2). Catalysed by GMP synthase (glutamine-hydrolysing): guaA.
Step 3: GMP <=> GDP. ATP + GMP <=> ADP + GDP (R00332, EC 2.7.4.8). Catalysed by guanylate kinase: gmk (ABTP35_07710).
Step 4: GDP <=> GTP. Reaction R00330.

[Reaction sequence 4 (genes listed for only part of it)]
Step 1: GMP => Guanosine. GMP + H2O <=> Guanosine + Orthophosphate (R01227, EC 3.1.3.5). Catalysed by 5'/3'-nucleotidase: surE (ABTP35_04435).
Step 2: Guanosine <=> Guanine. Guanosine + Orthophosphate <=> Guanine + alpha-D-Ribose 1-phosphate (R02147, EC 2.4.2.1). Catalysed by purine-nucleoside phosphorylase: deoD (ABTP35_11905).
Step 3: Guanine => Xanthine. Reaction R01676.
Step 4: Xanthine => Urate. Reaction R02103 or R02107.

[Further reactions]
- IMP => Inosine. IMP + H2O <=> Inosine + Orthophosphate (R01126, EC 3.1.3.5). Catalysed by 5'/3'-nucleotidase: surE.
- AMP => Adenosine. AMP + H2O <=> Adenosine + Orthophosphate (R00183, EC 3.1.3.5). Catalysed by 5'/3'-nucleotidase: surE.
- Inosine <=> Hypoxanthine. Inosine + Orthophosphate <=> Hypoxanthine + alpha-D-Ribose 1-phosphate (R01863, EC 2.4.2.1). Catalysed by purine-nucleoside phosphorylase: deoD.
- D-Ribose 5-phosphate => 5-Phospho-alpha-D-ribose 1-diphosphate. ATP + D-Ribose 5-phosphate <=> AMP + 5-Phospho-alpha-D-ribose 1-diphosphate (R01049, EC 2.7.6.1). Catalysed by ribose-phosphate pyrophosphokinase: ABTP35_08440.
- Adenine <=> Deoxyadenosine. Deoxyadenosine + Orthophosphate <=> Adenine + 2-Deoxy-D-ribose 1-phosphate (R02557, EC 2.4.2.1). Catalysed by purine-nucleoside phosphorylase: deoD.
- dAMP <=> dADP. ATP + dAMP <=> ADP + dADP (R01547, EC 2.7.4.3). Catalysed by adenylate kinase: ABTP35_03545.
- dAMP <=> Deoxyadenosine. dAMP + H2O <=> Deoxyadenosine + Orthophosphate (R02088, EC 3.1.3.5). Catalysed by 5'/3'-nucleotidase: surE.
- Deoxyinosine <=> Hypoxanthine. Deoxyinosine + Orthophosphate <=> Hypoxanthine + 2-Deoxy-D-ribose 1-phosphate (R02748, EC 2.4.2.1). Catalysed by purine-nucleoside phosphorylase: deoD.
- Adenosine <=> Adenine. Adenosine + Orthophosphate <=> Adenine + alpha-D-Ribose 1-phosphate (R01561, EC 2.4.2.1). Catalysed by purine-nucleoside phosphorylase: deoD.
- Xanthosine 5'-phosphate => Xanthosine. Xanthosine 5'-phosphate + H2O <=> Xanthosine + Orthophosphate (R02719, EC 3.1.3.5). Catalysed by 5'/3'-nucleotidase: surE.
- Xanthosine <=> Xanthine. Xanthosine + Orthophosphate <=> Xanthine + alpha-D-Ribose 1-phosphate (R02297, EC 2.4.2.1). Catalysed by purine-nucleoside phosphorylase: deoD.
- dGMP <=> Deoxyguanosine. dGMP + H2O <=> Deoxyguanosine + Orthophosphate (R01968, EC 3.1.3.5). Catalysed by 5'/3'-nucleotidase: surE.
- dGMP <=> dGDP. ATP + dGMP <=> ADP + dGDP (R02090, EC 2.7.4.8). Catalysed by guanylate kinase: gmk.
- N6-Succino-2-amino-2'-deoxyadenylate => dZMP. N6-Succino-2-amino-2'-deoxyadenylate <=> dZMP + Fumarate (R12851, EC 4.3.2.2). Catalysed by adenylosuccinate lyase: purB.
- dZMP => dZDP. dZMP + ATP <=> dZDP + ADP (R12852, EC 2.7.4.8). Catalysed by guanylate kinase: gmk.
- Deoxyguanosine <=> Guanine. Deoxyguanosine + Orthophosphate <=> Guanine + 2-Deoxy-D-ribose 1-phosphate (R01969, EC 2.4.2.1). Catalysed by purine-nucleoside phosphorylase: deoD.
- alpha-D-Ribose 1-phosphate <=> D-Ribose 5-phosphate (R01057, EC 5.4.2.2). Catalysed by phosphoglucomutase: ABTP35_00310.
- 3'-AMP => Adenosine. 3'-AMP + H2O <=> Adenosine + Orthophosphate (R01562, EC 3.1.3.6). Catalysed by 5'/3'-nucleotidase: surE.
- Guanosine 3'-phosphate => Guanosine. Guanosine 3'-phosphate + H2O <=> Guanosine + Orthophosphate (R02148, EC 3.1.3.6). Catalysed by 5'/3'-nucleotidase: surE.
- Sulfate => Adenylyl sulfate. ATP + Sulfate <=> Diphosphate + Adenylyl sulfate (R00529, EC 2.7.7.4). Catalysed by sulfate adenylyltransferase subunit 1: cysN (ABTP35_06875); sulfate adenylyltransferase subunit 2: cysD (ABTP35_06870).
- Adenylyl sulfate => 3'-Phosphoadenylyl sulfate. ATP + Adenylyl sulfate <=> ADP + 3'-Phosphoadenylyl sulfate (R00509, EC 2.7.1.25). Catalysed by adenylylsulfate kinase: cysC (ABTP35_06865).

Name of this pathway: Purine metabolism - Flagellimonas alginilytica
KEGG pathway faj00230
Class: Metabolism > Nucleotide metabolism

[Modules complete in this genome]
- De novo purine biosynthesis, PRPP + glutamine => IMP (M00048)
- Adenine ribonucleotide biosynthesis, IMP => ADP,ATP (M00049)
- PRPP biosynthesis, ribose-5P => PRPP (M00005)
